D-ribose degradation in Paraburkholderia ultramafica

Class: Carbohydrate metabolism. Proteins placed by automatic annotation (unreviewed entries).

Sub-pathway: D-ribose 5-phosphate from beta-D-ribopyranose
Step 2 of 2: ribokinase (EC 2.7.1.15). Genes: rbsK (LMG28614_01326, A0A6S7B7N3)
  D-ribose + ATP = D-ribose 5-phosphate + ADP + H(+) [RHEA:13697]
